Lysine degradation in Acinetobacter dispersus
Subsystem of 70348.3 (emmamglass/ProbioticsAndWomensHealth), a genome-scale metabolic model of Acinetobacter dispersus. It holds 4 reactions and 5 genes.
The model file names no subsystems; reactions are grouped by the subsystem or pathway that their identifiers have in BiGG, VMH, KEGG or MetaCyc, so a group may be only a fragment of its pathway.
The model names genes by KEGG entries, such as ads:FPL17_05865. These are probably homologs, not this organism's own genes.

1. L-lysine 6-monooxygenase (NADPH), EC 1.14.13.59
   L-Lysine + NADPH + O2 => N6-Hydroxy-L-lysine + H2O + NADP  (cytosol)
   Genes: ads:FPL17_05865

2. Acetyl-CoA:N6-hydroxy-L-lysine 6-acetyltransferase, EC 2.3.1.102
   Acetyl-CoA + N6-Hydroxy-L-lysine => N6-Acetyl-N6-hydroxylysine + CoA  (cytosol)
   Genes: aug:URS_1779

3. glutarate-semialdehyde:NAD+ oxidoreductase, EC 1.2.1.20
   5-Oxopentanoate + H2O + NAD <=> Glutarate + NADH + 2 H+  (cytosol)
   Genes: ads:FPL17_02695 or ads:FPL17_02505

4. L-Lysine 2,3-aminomutase, EC 5.4.3.2
   L-Lysine <=> L-beta-Lysine  (cytosol)
   Genes: tgr:Tgr7_1231

Genes: ads:FPL17_05865, ads:FPL17_02695, ads:FPL17_02505, aug:URS_1779, tgr:Tgr7_1231